Organism: Schrenkiella parvula
Source: MapMan bin assignment (PLAZA 5.0)

Cytosolic (1):
Sp6g30320

Peroxisomal (3):
Sp5g20840, Sp5g03930, Sp4g25150

Subgroup 3 (1):
Sp7g27490

MapMan bin: Polyamine metabolism > polyamine degradation > FAD-dependent polyamine oxidase activities
Identifier: 8.5.2
Parent bin: Polyamine metabolism > polyamine degradation
Child terms with annotated genes: Polyamine metabolism > polyamine degradation > FAD-dependent polyamine oxidase activities > cytosolic polyamine oxidase (PAO1) (1); Polyamine metabolism > polyamine degradation > FAD-dependent polyamine oxidase activities > peroxisomal polyamine oxidase (PAO2/3/4) (3); Polyamine metabolism > polyamine degradation > FAD-dependent polyamine oxidase activities > polyamine oxidase (PAO5) (1)
